Pyrimidine metabolism in Legionella sainthelensi
Subsystem of 28087.13 (emmamglass/ProbioticsAndWomensHealth), a genome-scale metabolic model of Legionella sainthelensi. It holds 72 reactions and 52 genes.
The model file names no subsystems; reactions are grouped by the subsystem or pathway that their identifiers have in BiGG, VMH, KEGG or MetaCyc, so a group may be only a fragment of its pathway.
Gene identifiers with a prefix, such as thap:FNC98_12040, appear to be sequence matches in KEGG and can belong to other species.

reaction | equation | compartment | EC | gene rule | PMID
Udpglucose Pyrophosphohydrolase | UDP-glucose + H2O => Glucose-1-phosphate + 2 H+ + UMP | cytosol | 3.6.1.45, 3.6.1.8, 3.6.1.9 | thap:FNC98_12040 | -
Ump Kinase | ATP + UMP + H+ <=> ADP + UDP | cytosol | 2.7.4.14, 2.7.4.22, 2.7.4.4 | lsh:CAB17_13525 or lsh:CAB17_13140 | -
Rxnqt-4150 | H2O + UMP => Uridine + Phosphate | cytosol | 3.1.3.5 | bana:BARAN1_0251 or lsh:CAB17_09915 or mdv:C5Q96_06450 or pcay:FRD00_28655 | -
ITP:uridine 5'-phosphotransferase | ITP + Uridine <=> H+ + IDP + UMP | cytosol | 2.7.1.48 | lsh:CAB17_04345 or lsh:CAB17_09470 | -
ITP:cytidine 5'-phosphotransferase | ITP + Cytidine <=> CMP + H+ + IDP | cytosol | 2.7.1.48 | lsh:CAB17_04345 or lsh:CAB17_09470 | -
dUTP:uridine 5'-phosphotransferase | Uridine + dUTP <=> H+ + UMP + dUDP | cytosol | 2.7.1.48 | lsh:CAB17_04345 or lsh:CAB17_09470 | -
dGTP:uridine 5'-phosphotransferase | dGTP + Uridine <=> H+ + UMP + dGDP | cytosol | 2.7.1.48 | lsh:CAB17_04345 or lsh:CAB17_09470 | -
GTP:uridine 5'-phosphotransferase | GTP + Uridine <=> GDP + H+ + UMP | cytosol | 2.7.1.48 | lsh:CAB17_04345 or lsh:CAB17_09470 | -
UTP:uridine 5'-phosphotransferase | UTP + Uridine <=> UDP + H+ + UMP | cytosol | 2.7.1.48 | lsh:CAB17_04345 or lsh:CAB17_09470 | -
dCTP:uridine 5'-phosphotransferase | Uridine + dCTP <=> H+ + UMP + dCDP | cytosol | 2.7.1.48 | lsh:CAB17_04345 or lsh:CAB17_09470 | -
dTTP:uridine 5'-phosphotransferase | Uridine + TTP <=> H+ + UMP + dTDP | cytosol | 2.7.1.48 | lsh:CAB17_04345 or lsh:CAB17_09470 | -
ATP:uridine 5'-phosphotransferase | ATP + Uridine <=> ADP + H+ + UMP | cytosol | 2.7.1.48 | lsh:CAB17_04345 or lsh:CAB17_09470 | -
dATP:uridine 5'-phosphotransferase | dATP + Uridine <=> H+ + UMP + dADP | cytosol | 2.7.1.48 | lsh:CAB17_04345 or lsh:CAB17_09470 | -
dATP:cytidine 5'-phosphotransferase | dATP + Cytidine <=> CMP + H+ + dADP | cytosol | 2.7.1.48 | lsh:CAB17_04345 or lsh:CAB17_09470 | -
Dtdp Phosphotransferase | dTDP + ATP <=> TTP + ADP | cytosol | 2.7.4.6 | lsh:CAB17_14505 | -
dTTP:cytidine 5'-phosphotransferase | TTP + Cytidine <=> CMP + H+ + dTDP | cytosol | 2.7.1.48 | lsh:CAB17_04345 or lsh:CAB17_09470 | -
Thymidylate Kinase | ATP + H+ + dTMP <=> ADP + dTDP | cytosol | 2.7.4.12, 2.7.4.13, 2.7.4.9 | sesp:BN6_03330 or lsh:CAB17_14750 | -
Dtdp Phosphohydrolase | dTDP + H2O => Phosphate + 2 H+ + dTMP | cytosol | 3.6.1.5, 3.6.1.6 | lpa:lpa_01464 | -
5'-nucleotidase (dTMP) | dTMP + H2O => Thymidine + Phosphate | cytosol | 3.1.3.35, 3.1.3.5 | bana:BARAN1_0251 or lsh:CAB17_09915 or mdv:C5Q96_06450 or pcay:FRD00_28655 | -
Thymidine:Phosphate Deoxy-Alpha-D-Ribosyltransferase | Phosphate + Thymidine <=> deoxyribose-1-phosphate + Thymine | cytosol | 2.4.2.2, 2.4.2.4 | lsh:CAB17_16340 | -
deoxyuridine:orthophosphate 2-deoxy-D-ribosyltransferase | Phosphate + Deoxyuridine <=> Uracil + deoxyribose-1-phosphate | cytosol | 2.4.2.1, 2.4.2.23, 2.4.2.3 | lsh:CAB17_16340 | -
5-ribosyluracil 5-phosphate synthetase | Uracil + ribose-5-phosphate <=> Pseudouridine 5'-phosphate + H2O | cytosol | 3.2.-.-, 4.2.1.70 | lsh:CAB17_06385 | -
ATP:pseudouridine 5'-phosphotransferase | Pseudouridine + ATP <=> ADP + H+ + Pseudouridine 5'-phosphate | cytosol | 2.7.1.83 | lsh:CAB17_06390 | -
UMP diphosphorylase | Uracil + PRPP => PPi + H+ + UMP | cytosol | 2.4.2.9 | lsh:CAB17_18415 | -
ATP:thymidine 5'-phosphotransferase | Thymidine + ATP <=> dTMP + ADP + H+ | cytosol | 2.7.1.21 | lsh:CAB17_04415 | -
NUCLEOSIDE-TRIPHOSPHATASE-RXN | H2O + TTP => Phosphate + H+ + dTDP | cytosol | 3.6.1.15, 3.6.1.39, 3.6.1.5 | lpa:lpa_01464 | -
Dcdp Phosphotransferase | dCDP + ATP <=> dCTP + ADP | cytosol | 2.7.4.6 | lsh:CAB17_14505 | -
dCTP:cytidine 5'-phosphotransferase | dCTP + Cytidine <=> CMP + H+ + dCDP | cytosol | 2.7.1.48 | lsh:CAB17_04345 or lsh:CAB17_09470 | -
Cytidylate Kinase | ATP + H+ + dCMP <=> ADP + dCDP | cytosol | 2.7.4.14, 2.7.4.25 | lsh:CAB17_13140 | -
2'-Deoxycytidine diphosphate:oxidized-thioredoxin 2'-oxidoreductase | CDP + trdrd <=> H2O + dCDP + trdox | cytosol | 1.17.4.1 | lsh:CAB17_14965 or lsh:CAB17_14970 | -
Thioredoxin Reductase (Nadph) | NADPH + H+ + trdox <=> NADP + trdrd | cytosol | 1.6.4.5, 1.8.1.9 | ipo:Ilyop_2474 or mter:4434518_02166 or lsh:CAB17_16905 or sti:Sthe_0596 or ccun:CCUN_1331 or tfa:BW733_11380 or hdl:HALDL1_09755 | -
2'-Deoxyuridine 5'-diphosphate:oxidized-thioredoxin | UDP + trdrd <=> H2O + dUDP + trdox | cytosol | 1.17.4.1 | lsh:CAB17_14965 or lsh:CAB17_14970 | -
Dudp Phosphotransferase | dUDP + ATP <=> dUTP + ADP | cytosol | 2.7.4.6 | lsh:CAB17_14505 | -
dUTP:cytidine 5'-phosphotransferase | dUTP + Cytidine <=> CMP + H+ + dUDP | cytosol | 2.7.1.48 | lsh:CAB17_04345 or lsh:CAB17_09470 | -
ATP:dUMP phosphotransferase | ATP + H+ + dUMP <=> ADP + dUDP | cytosol | 2.7.4.4, 2.7.4.9 | sesp:BN6_03330 or lsh:CAB17_14750 | -
Dctp Deaminase | H2O + H+ + dCTP <=> NH3 + dUTP | cytosol | 3.5.4.13 | lsh:CAB17_04655 | -
Dutp Pyrophosphatase | H2O + dUTP => PPi + 2 H+ + dUMP | cytosol | 3.6.1.19, 3.6.1.23 | lsh:CAB17_01765 or cst:CLOST_0588 or lsh:CAB17_01795 | -
5'-Nucleotidase (Dump) | dUMP + H2O => Deoxyuridine + Phosphate | cytosol | 3.1.3.5 | bana:BARAN1_0251 or lsh:CAB17_09915 or mdv:C5Q96_06450 or pcay:FRD00_28655 | -
Deoxycytidine aminohydrolase | H2O + H+ + Deoxycytidine <=> NH3 + Deoxyuridine | cytosol | 3.5.4.14, 3.5.4.5 | lsh:CAB17_13205 or dau:Daud_2046 | -
ATP:deoxyuridine 5'-phosphotransferase | ATP + Deoxyuridine <=> ADP + H+ + dUMP | cytosol | 2.7.1.21 | lsh:CAB17_04415 | -
Dcmp Aminohydrolase | H2O + H+ + dCMP <=> NH3 + dUMP | cytosol | 3.5.4.12 | dmt:DESME_15505 or ate:Athe_0634 | -
5,10-Methylenetetrahydrofolate:dUMP C-methyltransferase | 5-10-Methylenetetrahydrofolate + dUMP => dTMP + Dihydrofolate | cytosol | 2.1.1.45 | lsh:CAB17_04945 | -
dGTP:cytidine 5'-phosphotransferase | dGTP + Cytidine <=> CMP + H+ + dGDP | cytosol | 2.7.1.48 | lsh:CAB17_04345 or lsh:CAB17_09470 | -
Cytidine Deaminase | H2O + H+ + Cytidine <=> NH3 + Uridine | cytosol | 3.5.4.5 | lsh:CAB17_13205 or dau:Daud_2046 | -
5'-Nucleotidase (Dcmp) | dCMP + H2O => Deoxycytidine + Phosphate | cytosol | 3.1.3.-, 3.1.3.5 | bana:BARAN1_0251 or lsh:CAB17_09915 or mdv:C5Q96_06450 or pcay:FRD00_28655 | -
Cytidine-5'-Monophosphate Phosphohydrolase | H2O + CMP => Cytidine + Phosphate | cytosol | 3.1.3.5, 3.1.3.91 | bana:BARAN1_0251 or lsh:CAB17_09915 or mdv:C5Q96_06450 or pcay:FRD00_28655 | -
UTP:cytidine 5'-phosphotransferase | UTP + Cytidine <=> UDP + CMP + H+ | cytosol | 2.7.1.48 | lsh:CAB17_04345 or lsh:CAB17_09470 | -
ATP:cytidine 5'-phosphotransferase | ATP + Cytidine <=> ADP + CMP + H+ | cytosol | 2.7.1.-, 2.7.1.213, 2.7.1.48 | lsh:CAB17_04345 or lsh:CAB17_09470 | -
GTP:cytidine 5'-phosphotransferase | GTP + Cytidine <=> GDP + CMP + H+ | cytosol | 2.7.1.-, 2.7.1.48 | lsh:CAB17_04345 or lsh:CAB17_09470 | -
ODCase | Orotidylic acid + H+ => CO2 + UMP | cytosol | 4.1.1.23 | lsh:CAB17_13165 | -
ATP:UDP phosphotransferase | ATP + UDP <=> ADP + UTP | cytosol | 2.7.4.6 | lsh:CAB17_14505 | -
Uridine triphosphate pyrophosphohydrolase | UTP + H2O => PPi + 2 H+ + UMP | cytosol | 3.6.1.19, 3.6.1.8 | thap:FNC98_12040 | -
CTP aminohydrolase | H2O + CTP + H+ <=> NH3 + UTP | cytosol | 3.5.4.13 | lsh:CAB17_04655 | -
CTP synthase | H2O + ATP + L-Glutamine + UTP => ADP + Phosphate + L-Glutamate + CTP + 2 H+ | cytosol | 6.3.4.2 | lsh:CAB17_09440 or hhm:BN341_18130 | -
Ctp Diphosphohydrolase (Diphosphate-Forming) | CTP + H2O => CMP + PPi + 2 H+ | cytosol | 3.6.1.-, 3.6.1.65, 3.6.1.8 | thap:FNC98_12040 | -
ATP:CDP phosphotransferase | CDP + ATP <=> ADP + CTP | cytosol | 2.7.4.6 | lsh:CAB17_14505 | -
CTP diphosphohydrolase | H2O + CTP => Phosphate + H+ + CDP | cytosol | 3.6.1.15, 3.6.1.5 | lpa:lpa_01464 | -
Cytidylate Kinase | ATP + CMP + H+ <=> ADP + CDP | cytosol | 2.7.4.14, 2.7.4.25 | lsh:CAB17_13140 | -
Cdp Phosphohydrolase | H2O + CDP => Phosphate + CMP + 2 H+ | cytosol | 3.6.1.5, 3.6.1.6 | lpa:lpa_01464 | -
Utp:Ammonia Ligase (Adp-Forming) | ATP + NH3 + UTP => ADP + Phosphate + CTP + 2 H+ | cytosol | 6.3.4.2 | lsh:CAB17_09440 or hhm:BN341_18130 | -
NUCLEOSIDE-TRIPHOSPHATASE-RXN | H2O + UTP => Phosphate + UDP + H+ | cytosol | 3.6.1.15, 3.6.1.39, 3.6.1.5 | lpa:lpa_01464 | -
Atp:2'-Deoxy-5-Hydroxymethylcytidine-5'-Diphosphate Phosphotransferase | 2'-Deoxy-5-hydroxymethylcytidine-5'-diphosphate + ATP <=> 2'-Deoxy-5-hydroxymethylcytidine-5'-triphosphate + ADP | cytosol | 2.7.4.6 | lsh:CAB17_14505 | -
3-Hydroxypropionate:Nadp+ Oxidoreductase | Hydracrylic acid + NADP <=> 3-Oxopropanoate + NADPH + H+ | cytosol | 1.1.1.-, 1.1.1.298 | lsh:CAB17_06425 or oac:Oscil6304_4503 | -
(Z)-3-ureidoacrylate-peracid amidohydrolase | (2Z)-3-(carbamoylamino)prop-2-eneperoxoic acid + H2O <=> (2Z)-3-aminoprop-2-eneperoxoic acid + Carbamate + H+ | cytosol | 3.5.1.-, 3.5.1.110 | avr:B565_0919 | -
Ureidoacrylate Amidohydrolase | (2Z)-3-(carbamoylamino)prop-2-enoate + H2O => (2Z)-3-aminoprop-2-enoate + H+ + Carbamate | cytosol | 3.5.1.110 | avr:B565_0919 | -
OPRT | PPi + H+ + Orotidylic acid <=> PRPP + Orotate | cytosol | 2.4.2.10 | lsh:CAB17_10820 | -
(S)-Dihydroorotate:Nad+ Oxidoreductase | S-Dihydroorotate + NAD <=> Orotate + NADH + H+ | cytosol | 1.3.1.14, 1.3.3.2 | psyt:DSAG12_00285 or fac:FACI_IFERC01G0337 | -
(S)-dihydroorotate:quinone oxidoreductase | Chinone + S-Dihydroorotate <=> Quinol + Orotate | cytosol | 1.3.5.2 | lsh:CAB17_09615 | -
CARBPSYN-RXN | H2O + 2 ATP + L-Glutamine + H2CO3 => 2 ADP + Phosphate + L-Glutamate + 2 H+ + Carbamoylphosphate | cytosol | 6.3.5.5 | haxi:HAALTHF_04080n or lsh:CAB17_17820 or lsh:CAB17_01910 or sale:EPH95_06915 | -
ASPCARBTRANS-RXN | Carbamoylphosphate + L-Aspartate => N-Carbamoyl-L-aspartate + Phosphate + H+ | cytosol | 2.1.3.2 | lsh:CAB17_00490 | -
Dihydroorotase | H+ + N-Carbamoyl-L-aspartate <=> H2O + S-Dihydroorotate | cytosol | 3.5.2.3 | lsh:CAB17_04615 | -
Udp Phosphohydrolase | UDP + H2O => UMP + Phosphate + 2 H+ | cytosol | 3.6.1.5, 3.6.1.6 | lpa:lpa_01464 | -

Genes: lsh:CAB17_13525, lsh:CAB17_13140, thap:FNC98_12040, bana:BARAN1_0251, lsh:CAB17_09915, mdv:C5Q96_06450, pcay:FRD00_28655, lsh:CAB17_13165, lsh:CAB17_14505, lsh:CAB17_16340, lsh:CAB17_06385, lsh:CAB17_00490, lsh:CAB17_06390, lsh:CAB17_04345, lsh:CAB17_09470, dmt:DESME_15505, ate:Athe_0634, psyt:DSAG12_00285, fac:FACI_IFERC01G0337, ipo:Ilyop_2474, mter:4434518_02166, lsh:CAB17_16905, sti:Sthe_0596, ccun:CCUN_1331, tfa:BW733_11380, hdl:HALDL1_09755, lsh:CAB17_06425, oac:Oscil6304_4503, sesp:BN6_03330, lsh:CAB17_14750, lsh:CAB17_04655, lsh:CAB17_14965, lsh:CAB17_14970, avr:B565_0919, lsh:CAB17_09615, lsh:CAB17_01765, cst:CLOST_0588, lsh:CAB17_01795, lsh:CAB17_10820, lsh:CAB17_13205, dau:Daud_2046, lsh:CAB17_18415, lsh:CAB17_04415, haxi:HAALTHF_04080n, lsh:CAB17_17820, lsh:CAB17_01910, sale:EPH95_06915, lsh:CAB17_09440, hhm:BN341_18130, lsh:CAB17_04945, lsh:CAB17_04615, lpa:lpa_01464